Organism: Actinomyces respiraculi. Proteins placed by automatic annotation (unreviewed entries).

Member: phosphatidylglycerol--prolipoprotein diacylglyceryl transferase (EC 2.5.1.145). Genes: lgt (ID810_06665, A0A7T0LNQ6)
  L-cysteinyl-[prolipoprotein] + a 1,2-diacyl-sn-glycero-3-phospho-(1'-sn-glycerol) = an S-1,2-diacyl-sn-glyceryl-L-cysteinyl-[prolipoprotein] + sn-glycerol 1-phosphate + H(+) [RHEA:56712]

Pathway: lipoprotein biosynthesis (diacylglyceryl transfer) (protein modification) in Actinomyces respiraculi.
